# mTOR signaling pathway - Tigriopus californicus (tidepool copepod)
KEGG pathway tcf04150
Organism: Tigriopus californicus (tidepool copepod) (Eukaryotes > Animals > other Arthropods > Crustaceans)
Derived from the reference map by orthology, which does not show that the pathway is active here.
Only part of this genome's gene assignments is listed here.
Class: Environmental Information Processing > Signal transduction

Interactions and regulation (reference wiring, genes placed by orthology):
* mio group (mio, Nup44A, Wdr24, Sec13, 131884167 [WDR59]) inhibits Nprl2/Nprl3.
* Nprl2/Nprl3 inhibits RagA-B.
* RagA-B binds RagC-D.
* AMP activates AMPKalpha.
* AMPKalpha activates the complex of gig + TBC1d7 by phosphorylation.
* AMPKalpha inhibits Tor by phosphorylation.
* The complex of gig + TBC1d7 inhibits Rheb.
* Rheb activates Tor.
* Tor binds Lst8, raptor and Tti1.
* Tor activates 131880388 [CLIP1], Lpin and 131880702 [RPS6KB] by phosphorylation.
* Tor inhibits Atg1 and Thor by phosphorylation.
* 131880702 [RPS6KB] activates 131878116 [EIF4B] and RpS6 by phosphorylation.
* The complex of Lkb1 + Mo25 activates AMPKalpha by phosphorylation.
* 131892648 [SLC38A9] activates Lamtor2/131884130 [LAMTOR1].
* Lamtor2/131884130 [LAMTOR1] activates the complex of RagA-B + RagC-D.
* The complex of RagA-B + RagC-D activates Tor.
* Vha55 group (Vha55, Vha44, Vha36-1, Vha26, Vha14-1, Vha13, 131883022 [ATPeV1A], 131883768 [ATPeV1H]) activates Lamtor2/131884130 [LAMTOR1].
* Skp2 inhibits RagA-B by ubiquitination.
* 131881949 [WNT4]/131886298 [WNT5] activates the complex of 131885003 [FZD1_7]/131886861 [FZD4]/131890159 [FZD5_8] + 131878457 [LRP5_6].
* The complex of 131885003 [FZD1_7]/131886861 [FZD4]/131890159 [FZD5_8] + 131878457 [LRP5_6] activates 131882729 [DVL].
* 131885003 [FZD1_7]/131886861 [FZD4]/131890159 [FZD5_8] binds 131878457 [LRP5_6].
* Sos activates Ras85D.
* Ras85D activates 131893266 [BRAF].
* 131893266 [BRAF] activates 131878944 [MAP2K1] by phosphorylation.
* 131878944 [MAP2K1] activates rl/131877734 [ERK] by phosphorylation.
* rl/131877734 [ERK] activates 131879999 [RPS6KA] by phosphorylation.
* rl/131877734 [ERK] inhibits the complex of gig + TBC1d7 by phosphorylation.
* 131879999 [RPS6KA] inhibits the complex of gig + TBC1d7 by phosphorylation.
* 131890776 [PTEN]/131890793 [PTEN] inhibits Phosphatidylinositol-3,4,5-trisphosphate by phosphorylation.
* Phosphatidylinositol-3,4,5-trisphosphate activates Pdk1.
* Pdk1 activates Akt by phosphorylation.
* Akt activates IKKbeta.
* Akt inhibits the complex of gig + TBC1d7 by phosphorylation.
* IKKbeta activates Tor by phosphorylation.
* Tor binds rictor.
* Tor activates Pkc53E by phosphorylation.
* rictor binds Sin1.
* Pi3K92E/Pi3K21B/131877122 [PIK3CA_B_D] activates Phosphatidylinositol-3,4,5-trisphosphate.
* Pi3K92E/Pi3K21B/131877122 [PIK3CA_B_D] activates Tor by phosphorylation.

Genes:
* 131881949: wingless-type MMTV integration site family, member 4 [K00408]
* 131886298: wingless-type MMTV integration site family, member 5 [K00444]
* 131877122: phosphatidylinositol 4,5-bisphosphate 3-kinase catalytic subunit beta isoform-like isoform X1 [K00922; EC 2.7.1.153]
* Pi3K92E (131887920): phosphatidylinositol 4,5-bisphosphate 3-kinase catalytic subunit alpha isoform-like [K00922; EC 2.7.1.153]
* 131890776: phosphatidylinositol 3,4,5-trisphosphate 3-phosphatase and dual-specificity protein phosphatase PTEN-like [K01110; EC 3.1.3.16, 3.1.3.48, 3.1.3.67]
* 131890793: uncharacterized protein LOC131890793 [K01110; EC 3.1.3.16, 3.1.3.48, 3.1.3.67]
* 131883768: V-type proton ATPase subunit H-like [K02144]
* 131883022: V-type H+-transporting ATPase subunit A [K02145; EC 7.1.2.2]
* Vha55 (131888257): V-type H+-transporting ATPase subunit B [K02147]
* Vha44 (131877837): V-type H+-transporting ATPase subunit C [K02148]
* Vha36-1 (131889639): V-type H+-transporting ATPase subunit D [K02149]
* Vha26 (131878627): V-type H+-transporting ATPase subunit E [K02150]
* Vha14-1 (131886099): V-type H+-transporting ATPase subunit F [K02151]
* Vha13 (131884761): V-type H+-transporting ATPase subunit G [K02152]
* 131882729: segment polarity protein dishevelled [K02353]
* 131886861: frizzled 4 [K02354]
* 131890159: frizzled 5/8 [K02375]
* 131885003: frizzled 1/7 [K02432]
* Pi3K21B (131893673): phosphatidylinositol 3-kinase regulatory subunit gamma-like [K02649]
* Pkc53E (131877850): calcium-dependent protein kinase C-like isoform X1 [K02677; EC 2.7.11.13]
* RpS6 (131892902): small subunit ribosomal protein S6e [K02991]
* 131878457: low density lipoprotein receptor-related protein 5/6 [K03068]
* Sos (131890563): son of sevenless [K03099]
* 131878116: translation initiation factor 4B [K03258]
* Skp2 (131889794): S-phase kinase-associated protein 2-like [K03875]
* 131893266: B-Raf proto-oncogene serine/threonine-protein kinase [K04365; EC 2.7.11.1]
* 131878944: mitogen-activated protein kinase kinase 1 [K04368; EC 2.7.12.2]
* 131877734: mitogen-activated protein kinase 1-like [K04371; EC 2.7.11.24]
* rl (131886420): mitogen-activated protein kinase 1-like isoform X1 [K04371; EC 2.7.11.24]
* 131879999: ribosomal protein S6 kinase alpha-1/2/3/6 [K04373; EC 2.7.11.1]
* Akt (131883309): RAC serine/threonine-protein kinase [K04456; EC 2.7.11.1]
* IKKbeta (131887932): inhibitor of nuclear factor kappa-B kinase subunit alpha [K04467; EC 2.7.11.10]
* 131892713: insulin [K04526]
* 131880702: ribosomal protein S6 kinase beta-2-like [K04688; EC 2.7.11.1]
* Pdk1 (131886896): 3-phosphoinositide dependent protein kinase-1 [K06276; EC 2.7.11.1]
* AMPKalpha (131886952): 5'-AMP-activated protein kinase, catalytic alpha subunit [K07198; EC 2.7.11.31]
* Tor (131883485): serine/threonine-protein kinase mTOR [K07203; EC 2.7.11.1]
* raptor (131892777): regulatory associated protein of mTOR [K07204]
* Thor (131891872): eukaryotic translation initiation factor 4E binding protein 1 [K07205]
* gig (131881305): tuberous sclerosis 2 [K07207]
* Rheb (131892745): Ras homolog enriched in brain [K07208]
* Lkb1 (131877565): serine/threonine-protein kinase 11 [K07298; EC 2.7.11.1]
* Ras85D (131893151): GTPase KRas [K07827]
* Lst8 (131889352): target of rapamycin complex subunit LST8 [K08266]
* rictor (131877120): rapamycin-insensitive companion of mTOR [K08267]
* Atg1 (131886220): serine/threonine-protein kinase ULK2 [K08269; EC 2.7.11.1]
* Mo25 (131879234): calcium binding protein 39 [K08272]
* 131880388: CAP-Gly domain-containing linker protein 1 [K10421]
* Sec13 (131885991): protein transport protein SEC13 [K14004]
* Nup44A (131878611): nucleoporin SEH1 [K14299]
* 131892648: solute carrier family 38 (sodium-coupled neutral amino acid transporter), member 9 [K14995]
* Lpin (131883145): phosphatidate phosphatase LPIN [K15728; EC 3.1.3.4]
* RagA-B (131890134): Ras-related GTP-binding protein A/B [K16185]
* RagC-D (131884317): Ras-related GTP-binding protein C/D [K16186]
* TBC1d7 (131877128): TBC1 domain family member 7 [K20396]
* 131884130: ragulator complex protein LAMTOR1 [K20397]
* Lamtor2 (131891020): ragulator complex protein LAMTOR2 [K20398]
* Tti1 (131881614): TELO2-interacting protein 1 [K20403]
* Nprl2 (131877205): nitrogen permease regulator 2 [K20405]
* Nprl3 (131890451): nitrogen permease regulator 3 [K20406]
* mio (131878263): SEA/GATOR complex protein SEA4/MIOS [K20407]
* Wdr24 (131879462): SEA/GATOR complex protein SEA2/WDR24 [K20408]
* 131884167: SEA/GATOR complex protein SEA3/WDR59 [K20409]
* Sin1 (131891095): target of rapamycin complex 2 subunit MAPKAP1/AVO1 [K20410]
